Organism: Gordonia malaquae NBRC 108250. Proteins placed by automatic annotation (unreviewed entries).

Sub-pathway: FAD from FMN
Step 1 of 1: FAD synthase (EC 2.7.7.2); riboflavin kinase (EC 2.7.1.26). Genes: ribC (GM1_057_00090, M3V0J9)
  FMN + ATP + H(+) = FAD + diphosphate [RHEA:17237]
  riboflavin + ATP = FMN + ADP + H(+) [RHEA:14357]

Pathway: FAD biosynthesis (cofactor biosynthesis) in Gordonia malaquae NBRC 108250.
